One subsystem of 2763667.3 (emmamglass/ProbioticsAndWomensHealth), a genome-scale metabolic model of Wansuia hejianensis: 36 reactions and 19 genes.
The model file names no subsystems; reactions are grouped by the subsystem or pathway that their identifiers have in BiGG, VMH, KEGG or MetaCyc, so a group may be only a fragment of its pathway.
The model names genes by KEGG entries, such as blau:DQQ01_01040. These are probably homologs, not this organism's own genes.

1. Fatty-Acyl-Acp Hydrolase (N-C8:0), EC 3.1.2.-, 3.1.2.14
   Octanoyl-ACP + H2O ⇌ octanoate + H+ + ACP  (cytosol)
   Genes: blau:DQQ01_01040

2. Fatty-Acyl-Acp Hydrolase (N-C10:0), EC 3.1.2.-, 3.1.2.14
   Decanoyl-ACP + H2O ⇌ Decanoate + H+ + ACP  (cytosol)
   Genes: blau:DQQ01_01040

3. 3.1.2.21-RXN, EC 3.1.2.14
   Dodecanoyl-ACP + H2O ⇌ ddca + H+ + ACP  (cytosol)
   Genes: blau:DQQ01_01040

4. 3-oxo-hexanoyl-[acyl-carrier protein] synthase, EC 2.3.1.179, 2.3.1.180, 2.3.1.41
   Malonyl-acyl-carrierprotein- + Butyryl-ACP ⇌ CO2 + 3-Oxohexanoyl-[acp] + ACP  (cytosol)
   Genes: rob:CK5_00740

5. 3-Hydroxyhexanoyl-[Acyl-Carrier Protein] Reductase, EC 1.1.1.100, 2.3.1.85, 2.3.1.86
   D-3-Hydroxyhexanoyl-[acp] + NADP ⇌ 3-Oxohexanoyl-[acp] + NADPH  (cytosol)
   Genes: pom:MED152_05660 or cct:CC1_00450 or rgn:RGna_16070 or csci:HDCHBGLK_00608 or pgm:PGRAT_01330

6. 3-oxoacyl-[acyl-carrier-protein] synthase, EC 2.3.1.179, 2.3.1.180, 2.3.1.41
   Myristoyl-ACP + Malonyl-acyl-carrierprotein- ⇌ CO2 + 3-oxohexadecanoyl-acp + ACP  (cytosol)
   Genes: rob:CK5_00740

7. (3R)-3-Hydroxypalmitoyl-[acyl-carrier-protein]:NADP+ oxidoreductase, EC 1.1.1.100, 2.3.1.85, 2.3.1.86
   R-3-hydroxypalmitoyl-acyl-carrierprotein- + NADP + 2 H+ ⇌ 3-oxohexadecanoyl-acp + NADPH  (cytosol)
   Genes: pom:MED152_05660 or cct:CC1_00450 or rgn:RGna_16070 or csci:HDCHBGLK_00608 or pgm:PGRAT_01330

8. 3-oxo-decanoyl-[acyl-carrier protein] synthase, EC 2.3.1.179, 2.3.1.180, 2.3.1.41
   Octanoyl-ACP + Malonyl-acyl-carrierprotein- ⇌ CO2 + 3-oxodecanoyl-acp + ACP  (cytosol)
   Genes: rob:CK5_00740

9. (3R)-3-Hydroxydecanoyl-[acyl-carrier-protein]:NADP+ oxidoreductase, EC 1.1.1.100, 2.3.1.85, 2.3.1.86
   (R)-3-Hydroxydecanoyl-[acyl-carrier protein] + NADP ⇌ 3-oxodecanoyl-acp + NADPH + H+  (cytosol)
   Genes: pom:MED152_05660 or cct:CC1_00450 or rgn:RGna_16070 or csci:HDCHBGLK_00608 or pgm:PGRAT_01330

10. Beta-Ketoacyl-Acp Synthetase, EC 2.3.1.179, 2.3.1.180, 2.3.1.41
   Dodecanoyl-ACP + Malonyl-acyl-carrierprotein- ⇌ CO2 + 3-oxotetradecanoyl-acp + ACP  (cytosol)
   Genes: rob:CK5_00740

11. 3-Oxo-Meristoyl-[Acyl-Carrier Protein] Reductase, EC 1.1.1.100, 2.3.1.85, 2.3.1.86
   HMA + NADP ⇌ 3-oxotetradecanoyl-acp + NADPH  (cytosol)
   Genes: pom:MED152_05660 or cct:CC1_00450 or rgn:RGna_16070 or csci:HDCHBGLK_00608 or pgm:PGRAT_01330

12. 3-oxo-octanoyl-[acyl-carrier protein] synthase, EC 2.3.1.179, 2.3.1.180, 2.3.1.41
   H+ + Hexanoyl-ACP + Malonyl-acyl-carrierprotein- ⇌ CO2 + 3-oxooctanoyl-acp + ACP  (cytosol)
   Genes: rob:CK5_00740

13. (3R)-3-Hydroxyoctanoyl-[acyl-carrier-protein]:NADP+ oxidoreductase, EC 1.1.1.100, 2.3.1.85, 2.3.1.86
   (R)-3-Hydroxyoctanoyl-[acyl-carrier protein] + NADP ⇌ 3-oxooctanoyl-acp + NADPH + H+  (cytosol)
   Genes: pom:MED152_05660 or cct:CC1_00450 or rgn:RGna_16070 or csci:HDCHBGLK_00608 or pgm:PGRAT_01330

14. Acetoacetyl-[Acyl-Carrier Protein] Synthase, EC 2.3.1.179, 2.3.1.180, 2.3.1.41
   Acetyl-ACP + Malonyl-acyl-carrierprotein- ⇌ CO2 + Acetoacetyl-ACP + ACP  (cytosol)
   Genes: rob:CK5_00740

15. (3R)-3-Hydroxybutanoyl-[acyl-carrier protein]:NADP+ oxidoreductase, EC 1.1.1.100, 2.3.1.85, 2.3.1.86
   (R)-3-Hydroxybutanoyl-[acyl-carrier protein] + NADP ⇌ Acetoacetyl-ACP + NADPH  (cytosol)
   Genes: pom:MED152_05660 or cct:CC1_00450 or rgn:RGna_16070 or csci:HDCHBGLK_00608 or pgm:PGRAT_01330

16. 3-oxo-dodecanoyl-[acyl-carrier protein] synthase, EC 2.3.1.179, 2.3.1.180, 2.3.1.41
   Decanoyl-ACP + Malonyl-acyl-carrierprotein- ⇌ CO2 + 3-oxododecanoyl-acp + ACP  (cytosol)
   Genes: rob:CK5_00740

17. 3-Oxo-Dodecanoyl-[Acyl-Carrier Protein] Reductase, EC 1.1.1.100, 2.3.1.85, 2.3.1.86
   D-3-Hydroxydodecanoyl-[acp] + NADP ⇌ 3-oxododecanoyl-acp + NADPH  (cytosol)
   Genes: pom:MED152_05660 or cct:CC1_00450 or rgn:RGna_16070 or csci:HDCHBGLK_00608 or pgm:PGRAT_01330

18. 3-Oxoacyl-[Acyl-Carrier-Protein] Synthase Homolog, EC 2.3.1.-, 2.3.1.179, 2.3.1.41
   H+ + hexadecanoyl-acp + Malonyl-acyl-carrierprotein- ⇌ 3-Oxostearoyl-[acp] + CO2 + ACP  (cytosol)
   Genes: rob:CK5_00740

19. FabD, EC 2.3.1.39, 2.3.1.85, 2.3.1.86
   H+ + Malonyl-CoA + ACP ⇌ CoA + Malonyl-acyl-carrierprotein-  (cytosol)
   Genes: rto:RTO_10400

20. Oleoyl-[acyl-carrier-protein] hydrolase, EC 2.3.1.85, 3.1.2.14
   H2O + hexadecanoyl-acp ⇌ Palmitate + ACP  (cytosol)

21. Acyl-Coenzyme A Ligase, EC 6.2.1.3
   Palmitate + ATP + CoA → Palmitoyl-CoA + PPi + AMP + H+  (cytosol)
   Genes: bgm:CAL15_20670 or bpro:PMF13cell1_04210 or cdy:F3K33_18190 or lbw:C3V36_04250

22. ACCOACr, EC 6.4.1.2
   ATP + Acetyl-CoA + H2CO3 → Malonyl-CoA + ADP + Phosphate + H+  (cytosol)
   Genes: lfr:LC40_0226 or csci:HDCHBGLK_00604 or sur:STAUR_6252 or cct:CC1_24290

23. 2enoyl-acp reductase (c4:0), EC 1.3.1.9, 2.3.1.86
   Butyryl-ACP + NAD ⇌ But-2-enoyl-[acyl-carrier protein] + NADH + 2 H+  (cytosol)
   Genes: rto:RTO_10410 or lrh:LGG_02118

24. Crotonoyl-[Acyl-Carrier-Protein] Hydratase, EC 4.2.1.58
   (R)-3-Hydroxybutanoyl-[acyl-carrier protein] ⇌ H2O + But-2-enoyl-[acyl-carrier protein]  (cytosol)
   Genes: rob:CK5_00760

25. C-acyltransferase(decarboxylating, oxoacyl- and enoyl-reducing), EC 1.3.1.9, 2.3.1.86
   Myristoyl-ACP + NAD ⇌ (2E)-Tetradecenoyl-[acp] + NADH + 2 H+  (cytosol)
   Genes: rto:RTO_10410 or lrh:LGG_02118

26. Fatty-Acid Synthase, EC 2.3.1.85, 2.3.1.86, 4.2.1.59
   HMA ⇌ H2O + (2E)-Tetradecenoyl-[acp]  (cytosol)
   Genes: rob:CK5_00760

27. Trans Dodec-2-Enoyl-[Acp] Reductase, EC 1.3.1.9, 2.3.1.86
   NAD + Dodecanoyl-ACP ⇌ (2E)-Dodecenoyl-[acp] + NADH + 2 H+  (cytosol)
   Genes: rto:RTO_10410 or lrh:LGG_02118

28. Fatty-Acid Synthase, EC 2.3.1.85, 2.3.1.86, 4.2.1.58
   D-3-Hydroxydodecanoyl-[acp] ⇌ H2O + (2E)-Dodecenoyl-[acp]  (cytosol)
   Genes: rob:CK5_00760

29. 2enoyl-acp reductase (c16:0), EC 1.3.1.9, 2.3.1.86
   hexadecanoyl-acp + NAD ⇌ (2E)-Hexadecenoyl-[acp] + NADH + H+  (cytosol)
   Genes: rto:RTO_10410 or lrh:LGG_02118

30. Fatty-Acid Synthase, EC 2.3.1.85, 2.3.1.86, 4.2.1.61
   2 H+ + R-3-hydroxypalmitoyl-acyl-carrierprotein- ⇌ H2O + (2E)-Hexadecenoyl-[acp]  (cytosol)
   Genes: rob:CK5_00760

31. Trans Oct-2-Enoyl-[Acp] Reductase, EC 1.3.1.9, 2.3.1.86
   NAD + Octanoyl-ACP ⇌ (2E)-Octenoyl-[acp] + NADH + H+  (cytosol)
   Genes: rto:RTO_10410 or lrh:LGG_02118

32. Fatty-Acid Synthase, EC 2.3.1.85, 2.3.1.86, 4.2.1.58
   (R)-3-Hydroxyoctanoyl-[acyl-carrier protein] ⇌ H2O + (2E)-Octenoyl-[acp]  (cytosol)
   Genes: rob:CK5_00760

33. 2enoyl-acp reductase (c10:0), EC 1.3.1.9, 2.3.1.86
   NAD + Decanoyl-ACP ⇌ (2E)-Decenoyl-[acp] + NADH + 2 H+  (cytosol)
   Genes: rto:RTO_10410 or lrh:LGG_02118

34. Fatty-Acid Synthase, EC 2.3.1.85, 2.3.1.86, 4.2.1.58
   (R)-3-Hydroxydecanoyl-[acyl-carrier protein] ⇌ H2O + H+ + (2E)-Decenoyl-[acp]  (cytosol)
   Genes: rob:CK5_00760

35. Trans Hex-2-Enoyl-[Acp]-Reductase, EC 1.3.1.9, 2.3.1.86
   Hexanoyl-ACP + NAD ⇌ (2E)-Hexenoyl-[acp] + NADH + H+  (cytosol)
   Genes: rto:RTO_10410 or lrh:LGG_02118

36. Fatty-Acid Synthase, EC 2.3.1.85, 2.3.1.86, 4.2.1.58
   D-3-Hydroxyhexanoyl-[acp] ⇌ H2O + (2E)-Hexenoyl-[acp]  (cytosol)
   Genes: rob:CK5_00760

Genes: blau:DQQ01_01040, lfr:LC40_0226, csci:HDCHBGLK_00604, sur:STAUR_6252, cct:CC1_24290, rto:RTO_10410, lrh:LGG_02118, pom:MED152_05660, cct:CC1_00450, rgn:RGna_16070, csci:HDCHBGLK_00608, pgm:PGRAT_01330, bgm:CAL15_20670, bpro:PMF13cell1_04210, cdy:F3K33_18190, lbw:C3V36_04250, rob:CK5_00740, rob:CK5_00760, rto:RTO_10400

Subsystem: Fatty acid biosynthesis